Organism: Hydrogenibacillus schlegelii. Proteins placed by automatic annotation (unreviewed entries).

Sub-pathway: FAD from FMN
Step 1 of 1: FAD synthase (EC 2.7.7.2); riboflavin kinase (EC 2.7.1.26). Genes: SA87_00275 (A0A179IPN9)
  FMN + ATP + H(+) = FAD + diphosphate [RHEA:17237]
  riboflavin + ATP = FMN + ADP + H(+) [RHEA:14357]

Pathway: FAD biosynthesis (cofactor biosynthesis) in Hydrogenibacillus schlegelii.
